Organism: Streptomyces ficellus. Proteins placed by automatic annotation (unreviewed entries).

Member: coproporphyrinogen III oxidase (coproporphyrin-forming) (EC 1.3.3.15). Genes: hemG (EIZ62_06655, A0A6I6FKD0)
  coproporphyrinogen III + 3 O2 = coproporphyrin III + 3 H2O2 [RHEA:43436]
Member: coproporphyrin ferrochelatase (EC 4.99.1.9). Genes: cpfC (EIZ62_07305, A0A6I6FEP4)
  Fe-coproporphyrin III + 2 H(+) = coproporphyrin III + Fe(2+) [RHEA:49572]

Pathway: protoheme biosynthesis (porphyrin-containing compound metabolism) in Streptomyces ficellus.
